# Janthinobacterium sp. PLB04

Carbohydrate-active enzymes of this genome, by CAZy family (locus or protein name [GenBank protein]).
Taxonomy ID: 2899077
Lineage: cellular organisms; Bacteria; Pseudomonadati; Pseudomonadota; Betaproteobacteria; Burkholderiales; Oxalobacteraceae; Janthinobacterium; unclassified Janthinobacterium
Glycoside Hydrolases (GH) in 38 proteins; GlycosylTransferases (GT) in 34 proteins; Polysaccharide Lyases (PL) in 4 proteins; Carbohydrate Esterases (CE) in 4 proteins; Carbohydrate-Binding Modules (CBM) in 8 proteins

GH1 (1): LSO07_08090 [UGQ37824.1]
GH3 (3): LSO07_24980 (fragment) [UGQ35686.1]; LSO07_27770 (NagZ) [UGQ36204.1]; LSO07_17185 [UGQ34251.1]
GH13 (4): LSO07_17465 [UGQ39103.1]; LSO07_11705 [UGQ38481.1]; LSO07_27830 [UGQ36216.1]; LSO07_11680 [UGQ38476.1]
GH15 (1): LSO07_14620 [UGQ33764.1]
GH18 (1): LSO07_10545 [UGQ39046.1]
GH19 (2): LSO07_08785 (fragment) [UGQ37958.1]; LSO07_19075 [UGQ34595.1]
GH23 (3): LSO07_02635 [UGQ36799.1]; LSO07_25965 [UGQ35868.1]; LSO07_09390 [UGQ38071.1]
GH23+CBM50 (1): LSO07_20670 [UGQ34881.1]
GH31 (2): LSO07_14375 [UGQ33717.1]; LSO07_18910 [UGQ34571.1]
GH43 (3): LSO07_02100 [UGQ36698.1]; LSO07_02130 [UGQ36703.1]; LSO07_02065 [UGQ36691.1]
GH43+CBM13 (1): LSO07_06745 [UGQ37565.1]
GH51 (1): LSO07_02095 [UGQ36697.1]
GH73 (2): LSO07_13005 [UGQ38725.1]; LSO07_23605 (FlgJ) [UGQ35429.1]
GH102 (1): LSO07_04410 [UGQ37129.1]
GH103 (1): LSO07_07905 (MltB) [UGQ37787.1]
GH109 (1): LSO07_14390 [UGQ33720.1]
GH146 (1): LSO07_02105 [UGQ36699.1]
GHnc (3): LSO07_13160 [UGQ38756.1]; LSO07_16195 (MltG) [UGQ34059.1]; LSO07_04790 [UGQ37195.1]
GHnc+GHnc (1): LSO07_13165 (fragment) [UGQ38757.1]
GT1 (2): LSO07_14045 [UGQ38928.1]; LSO07_20715 [UGQ34890.1]
GT2 (4): LSO07_03390 [UGQ36937.1]; LSO07_24970 [UGQ35684.1]; LSO07_22235 [UGQ35175.1]; LSO07_22440 [UGQ35211.1]
GT4 (7): LSO07_27430 [UGQ36141.1]; LSO07_27435 [UGQ36142.1]; LSO07_24945 [UGQ35679.1]; LSO07_08340 [UGQ37872.1]; LSO07_27440 [UGQ36143.1]; LSO07_08320 [UGQ37868.1]; LSO07_08305 [UGQ37865.1]
GT9 (2): LSO07_25620 (WaaC) [UGQ35807.1]; LSO07_12935 [UGQ38712.1]
GT19 (1): LSO07_13550 (LpxB) [UGQ38833.1]
GT20 (1): LSO07_14610 [UGQ33762.1]
GT28 (2): LSO07_02690 [UGQ36810.1]; LSO07_05705 (MurG) [UGQ37365.1]
GT30 (1): LSO07_25615 (WaaA) [UGQ35806.1]
GT32 (1): LSO07_08290 (fragment) [UGQ37862.1]
GT41 (1): LSO07_13180 [UGQ38760.1]
GT51 (6): LSO07_27185 [UGQ36097.1]; LSO07_25760 (MtgA) [UGQ35832.1]; LSO07_03255 [UGQ36913.1]; LSO07_09890 (PbpC) [UGQ39035.1]; LSO07_18445 [UGQ34486.1]; LSO07_17245 [UGQ34262.1]
GT83 (1): LSO07_22430 [UGQ35209.1]
GT84+GH189+GH94 (1): LSO07_02875 [UGQ38983.1]
GT104 (1): LSO07_10935 (EarP) [UGQ38341.1]
GT119 (2): LSO07_05700 (FtsW) [UGQ37364.1]; LSO07_04785 (RodA) [UGQ37194.1]
GT121 (1): LSO07_24855 [UGQ35662.1]
PL12 (1): LSO07_08330 [UGQ37870.1]
PL15 (1): LSO07_08295 [UGQ37863.1]
PLnc (2): LSO07_26065 [UGQ35886.1]; LSO07_18315 [UGQ34460.1]
CE4 (1): LSO07_05990 (PuuE) [UGQ37419.1]
CE9 (2): LSO07_07365 (NagA) [UGQ37683.1]; LSO07_14350 [UGQ33713.1]
CE11 (1): LSO07_05755 (LpxC) [UGQ37374.1]
CBM5+GH18 (1): LSO07_15600 [UGQ33945.1]
CBM5+GH19 (1): LSO07_10535 [UGQ38277.1]
CBM12+CBM5+GH18 (1): LSO07_21970 [UGQ39141.1]
CBM32+CBM32 (1): LSO07_11095 [UGQ38369.1]
CBM50 (1): LSO07_21985 [UGQ39142.1]